One subsystem of Chlorella Ohadii GEM (fayazsoleymani/c_ohadii_GEM), a genome-scale metabolic model of Chlorella ohadii: 4 reactions and 4 genes.
The model file names no subsystems; reactions are grouped by the subsystem or pathway that their identifiers have in BiGG, VMH, KEGG or MetaCyc, so a group may be only a fragment of its pathway.

reaction | equation | compartment | EC | gene rule | PMID
8-(methylthio)octylglucosinolate S-oxygenase | 8-(methylsulfanyl)octyl-glucosinolate + NADPH + oxygen + H+ => 8-(methylsulfinyl)octyl-glucosinolate + NADP+ + H2O | cytoplasm | 1.14.13.237 | KAI7844346.1 | -
alkane omega-hydroxylase | Long-Chain-Alkanes + Red-NADPH-Hemoprotein-Reductases + oxygen => Ox-NADPH-Hemoprotein-Reductases + H2O + Long-chain-alcohols | mitochondrion | - | KAI7840956.1 | -
long-chain fatty alcohol oxidase;long-chain-alcohol oxidase | oxygen [peroxisome] + Long-chain-alcohols [peroxisome] + 2.16611e-05 prot_KAI7845588.1 [0] => Long-Chain-Aldehydes [peroxisome] + hydrogen peroxide [peroxisome] | several | 1.1.3.20 | KAI7842417.1 | -
phosphoribosyl-AMP cyclohydrolase | 1-(5-phospho-beta-D-ribosyl)-AMP [cytoplasm] + H2O [cytoplasm] + 4.18612e-05 prot_KAI7844583.1 [0] => 1-(5-phospho-beta-D-ribosyl)-5-[(5-phosphoribosylamino)methylideneamino]imidazole-4-carboxamide [cytoplasm] | several | 3.5.4.19 | KAI7842257.1 | -

Subsystem: alkane oxidation